Purine nucleoside salvage in Gimesia chilikensis

Class: Purine metabolism. Proteins placed by automatic annotation (unreviewed entries).

Other members. Genes: punA (HG66A1_17420, A0A517PKR9)
